Organism: Digitaria exilis
Source: MapMan bin assignment (PLAZA 5.0)

Genes assigned to this bin (2):
- DexiUA01G0005020
- DexiUA01G0005030

MapMan bin: Amino acid metabolism > degradation > cysteine > cysteine desulfhydrase
Identifier: 4.2.6.3
Parent bin: Amino acid metabolism > degradation > cysteine
